MapMan bin: Lipid metabolism > glycerolipid biosynthesis > triacylglycerol > acyl-CoA:diacylglycerol acyltransferase activities > cytosolic acyl-CoA:diacylglycerol acyltransferase (DGAT3)
Species: Oryza brachyantha
Database: MapMan bin assignment (PLAZA 5.0)
Identifier: 5.2.3.1.3
Parent bin: Lipid metabolism > glycerolipid biosynthesis > triacylglycerol > acyl-CoA:diacylglycerol acyltransferase activities

Genes assigned to this bin (1):
- LOC102709924 (diacylglycerol O-acyltransferase 3)
